# Various types of N-glycan biosynthesis - Pleuronectes platessa (European plaice)
KEGG pathway pplt00513
Organism: Pleuronectes platessa (European plaice) (Eukaryotes > Animals > Fishes > other Teleostei)
Genes are placed on KEGG's reference pathway by orthology. The organism may not use every step.
Class: Metabolism > Glycan biosynthesis and metabolism

Reactions
(Glc)3 (GlcNAc)2 (Man)9 (PP-Dol)1 + Protein asparagine => Dolichyl diphosphate + (Glc)3 (GlcNAc)2 (Man)9 (Asn)1. Protein asparagine + G00008 <=> Dolichyl diphosphate + G00009 (R05976, EC 2.4.99.18). Catalysed by dolichyl-diphosphooligosaccharide---protein glycosyltransferase subunit 4: ost4 (128459797); dolichyl-diphosphooligosaccharide---protein glycosyltransferase: stt3a (128456859), stt3b (128461231); dolichyl-diphosphooligosaccharide---protein glycosyltransferase subunit 1 (ribophorin I): rpn1 (128425579); dolichyl-diphosphooligosaccharide---protein glycosyltransferase subunit 2 (ribophorin II): rpn2 (128458876); dolichyl-diphosphooligosaccharide---protein glycosyltransferase subunit DAD1/OST2: dad1 (128454480); dolichyl-diphosphooligosaccharide---protein glycosyltransferase subunit DDOST/WBP1: ddost (128442093); dolichyl-diphosphooligosaccharide---protein glycosyltransferase subunit MAGT1/TUSC3: tusc3 (128437102), 128445686; oligosaccharyltransferase complex subunit OSTC: ostc (128430077); transmembrane protein 258: tmem258 (128445046); dolichyl-diphosphooligosaccharide--protein glycosyltransferase subunit KCP2: krtcap2 (128449361).
(GlcNAc)2 (Man)9 (Asn)1 => (GlcNAc)2 (Man)8 (Asn)1. H2O + G00011 <=> D-Mannose + G10694 (R06722, EC 3.2.1.209). Catalysed by endoplasmic reticulum Man9GlcNAc2 1,2-alpha-mannosidase: man1b1a (128424662), man1b1b (128439036).
(GlcNAc)2 (Man)8 (Asn)1 => (GlcNAc)2 (Man)5 (Asn)1. G10694 + 3 H2O <=> G00012 + 3 D-Mannose (R12479, EC 3.2.1.113). Catalysed by mannosyl-oligosaccharide alpha-1,2-mannosidase: 128450137, man1a2 (128455761), man1a1 (128459816).
(GlcNAc)2 (Man)5 (Asn)1 => (GlcNAc)3 (Man)5 (Asn)1. UDP-N-acetyl-D-glucosamine + G00012 <=> UDP + G00013 (R05983, EC 2.4.1.101). Catalysed by alpha-1,3-mannosyl-glycoprotein beta-1,2-N-acetylglucosaminyltransferase: mgat1a (128449670), mgat1b (128461678).
(GlcNAc)3 (Man)5 (Asn)1 => (GlcNAc)3 (Man)3 (Asn)1. G00013 + 2 H2O <=> G00014 + 2 alpha-D-Mannose (R05984, EC 3.2.1.114). Catalysed by alpha-mannosidase II: man2a1 (128424578), man2a2 (128443965).
(GlcNAc)3 (Man)3 (Asn)1 => (GlcNAc)4 (Man)3 (Asn)1. UDP-N-acetyl-D-glucosamine + G00014 <=> UDP + G00015 (R05985, EC 2.4.1.143). Catalysed by alpha-1,6-mannosyl-glycoprotein beta-1,2-N-acetylglucosaminyltransferase: si:ch73-91k6.2 (128460003), mgat2 (128460463).
(GlcNAc)4 (Man)3 (Asn)1 => Core fucose. GDP-L-fucose + G00015 <=> GDP + Core fucose (R05988, EC 2.4.1.68). Catalysed by glycoprotein 6-alpha-L-fucosyltransferase: fut8b (128460653).
Core fucose => (Gal)2 (GlcNAc)4 (LFuc)1 (Man)3 (Asn)1. 2 UDP-D-galactose + Core fucose <=> 2 UDP + G00017 (R05989, EC 2.4.1.38). Catalysed by beta-1,4-galactosyltransferase 1: 128425828, 128426054, b4galt1l (128445459); beta-1,4-galactosyltransferase 2: b4galt2 (128455006); beta-1,4-galactosyltransferase 3: b4galt3 (128442829), si:dkey-199f5.8 (128449826).
(GlcNAc)3 (Man)3 (Asn)1 => (GlcNAc)3 (LFuc)1 (Man)3 (Asn)1. GDP-L-fucose + G00014 <=> GDP + G10770 (R09319, EC 2.4.1.68). Catalysed by glycoprotein 6-alpha-L-fucosyltransferase: fut8b.
(Gal)1 (GlcNAc)3 (LFuc)1 (Man)3 (Asn)1 => (Gal)1 (GlcNAc)2 (LFuc)1 (Man)3 (Asn)1. G13057 + H2O <=> N-Acetyl-D-glucosamine + G13058 (R09323, EC 3.2.1.52). Catalysed by hexosaminidase: hexd (128426459).
UDP-N-acetyl-D-glucosamine + N-Acetyl-D-glucosaminyldiphosphodolichol <=> UDP + N,N'-Chitobiosyldiphosphodolichol (R05970, EC 2.4.1.141). Catalysed by beta-1,4-N-acetylglucosaminyltransferase: alg13 (128437406), zgc:92907 (128446101); beta-1,4-N-acetylglucosaminyltransferase: alg14 (128425506).
GDP-D-mannose + N,N'-Chitobiosyldiphosphodolichol <=> GDP + G00003 (R05972, EC 2.4.1.142). Catalysed by beta-1,4-mannosyltransferase: alg1 (128458365).
GDP-D-mannose + G00003 <=> GDP + G00004 (R05973, EC 2.4.1.132). Catalysed by alpha-1,3/alpha-1,6-mannosyltransferase: alg2 (128448877).
UDP-N-acetyl-D-glucosamine + G00015 <=> UDP + G00020 (R05987, EC 2.4.1.145). Catalysed by alpha-1,3-mannosylglycoprotein beta-1,4-N-acetylglucosaminyltransferase A/B: mgat4b (128445843), mgat4a (128455711).
G00005 + GDP-D-mannose <=> G10526 + GDP (R06127, EC 2.4.1.131). Catalysed by alpha-1,2-mannosyltransferase: alg11 (128430825), 128455562.
G10526 + GDP-D-mannose <=> G00006 + GDP (R06128, EC 2.4.1.131). Catalysed by alpha-1,2-mannosyltransferase: alg11, 128455562.
GDP-D-mannose + G00004 <=> GDP + G00005 (R06238, EC 2.4.1.257). Catalysed by alpha-1,3/alpha-1,6-mannosyltransferase: alg2.
Dolichyl phosphate D-mannose + G00006 <=> Dolichyl phosphate + G10595 (R06258, EC 2.4.1.258). Catalysed by alpha-1,3-mannosyltransferase: alg3 (128454846).
Dolichyl phosphate D-mannose + G10596 <=> Dolichyl phosphate + G10597 (R06260, EC 2.4.1.260). Catalysed by alpha-1,6-mannosyltransferase: alg12 (128429085).
Dolichyl phosphate D-mannose + G10597 <=> Dolichyl phosphate + G00007 (R06261, EC 2.4.1.261). Catalysed by alpha-1,2-mannosyltransferase: alg9 (128456611).

Interactions and regulation (reference wiring, genes placed by orthology)
Key: -> activation, -| inhibition, => induced expression, =| repressed expression, --- binding, -+- dissociation, ..> indirect effect, -/- lost interaction, ... state change.
man1b1a/man1b1b is linked to man1a2/man1a1/128450137 [MAN1A_C] (relation type not given)
man1a2/man1a1/128450137 [MAN1A_C] is linked to mgat1a/mgat1b (relation type not given)
mgat1a/mgat1b is linked to man2a1/man2a2 (relation type not given)
man2a1/man2a2 is linked to mgat2/si:ch73-91k6.2 (relation type not given)

Other genes on the map
st3gal3a (128448352): ST3 beta-galactoside alpha-2,3-sialyltransferase 3a [K00781; EC 2.4.3.6]
st3gal3b (128454730): ST3 beta-galactoside alpha-2,3-sialyltransferase 3b isoform X1 [K00781; EC 2.4.3.6]
128444344: beta-1,4-N-acetylgalactosaminyltransferase 3 isoform X1 [K09656; EC 2.4.1.244]
b4galnt4a (128444093): N-acetyl-beta-glucosaminyl-glycoprotein 4-beta-N-acetylgalactosaminyltransferase 1 [K09657; EC 2.4.1.244]
128445905: carbohydrate 4-sulfotransferase 8 [K09672; EC 2.8.2.-]
hexb (128424545): beta-hexosaminidase subunit beta isoform X1 [K12373; EC 3.2.1.52]
128442952: alpha-1,3-mannosyl-glycoprotein 4-beta-N-acetylglucosaminyltransferase C [K13748; EC 2.4.1.201, 2.4.1.145]
128443840: alpha-1,3-mannosyl-glycoprotein 4-beta-N-acetylglucosaminyltransferase C [K13748; EC 2.4.1.201, 2.4.1.145]
mgat4c (128445049): alpha-1,3-mannosyl-glycoprotein 4-beta-N-acetylglucosaminyltransferase C [K13748; EC 2.4.1.201, 2.4.1.145]

Modules complete in this genome
N-glycosylation by oligosaccharyltransferase (M00072)
